Organism: Oriolus oriolus. Proteins placed by automatic annotation (unreviewed entries).

Member. Genes: Inpp4b_1 (ORIORI_R07361, A0A7L1PYZ5)
  1D-myo-inositol 3,4-bisphosphate + H2O = 1D-myo-inositol 3-phosphate + phosphate [RHEA:43388]
Member. Genes: Inpp4a (ORIORI_R13519, A0A7L1PJZ5)
  1D-myo-inositol 3,4-bisphosphate + H2O = 1D-myo-inositol 3-phosphate + phosphate [RHEA:43388]
  1D-myo-inositol 1,3,4-trisphosphate + H2O = 1D-myo-inositol 1,3-bisphosphate + phosphate [RHEA:43392]

Pathway: phosphatidylinositol signaling pathway (signal transduction) in Oriolus oriolus.
